A KEGG organism pathway
Organism: Solanum stenotomum (Eukaryotes > Plants > Eudicots > Nightshade family)
Projected from a reference pathway through KEGG orthologs, so not all of it need apply to this organism.

## Interactions and regulation (reference wiring, genes placed by orthology)
* The complex of 125842225 [PHYB] + 125868220 [PIF3] induces expression of 125864972 [LHY].
* 125864972 [LHY] represses expression of 125860046 [TOC1] and 125846970 [TCP21]/125866199 [TCP21].
* 125860046 [TOC1] inhibits 125846970 [TCP21]/125866199 [TCP21].
* 125860046 [TOC1] represses expression of 125856516 [GI]/125863388 [GI].
* 125868220 [PIF3] binds 125842225 [PHYB].
* 125844828 [ELF3] inhibits 125842225 [PHYB].
* 125842225 [PHYB] changes state to 125842225 [PHYB].
* 125864851 [PRR7] represses expression of 125864972 [LHY].
* 125864973 [PRR5] represses expression of 125864972 [LHY].
* 125864383 [PHYA] changes state to 125864383 [PHYA].
* 125868220 [PIF3] binds 125864383 [PHYA].
* 125871526 [CRY2] inhibits the complex of 125844141 [RFWD2]/125845317 [RFWD2]/125862119 [RFWD2] + 125844828 [ELF3] and the complex of 125844141 [RFWD2]/125845317 [RFWD2]/125862119 [RFWD2] + 125864551 [SPA1_2] group (125864551 [SPA1_2], 125878241 [SPA1_2], 125866877 [SPA3_4], 125875474 [SPA3_4]).
* The complex of 125844141 [RFWD2]/125845317 [RFWD2]/125862119 [RFWD2] + 125864551 [SPA1_2] group inhibits 125841199 [HY5] by ubiquitination.
* The complex of 125844141 [RFWD2]/125845317 [RFWD2]/125862119 [RFWD2] + 125844828 [ELF3] inhibits 125856516 [GI]/125863388 [GI] by ubiquitination.
* 125856516 [GI]/125863388 [GI] activates the complex of 125863903 [FKF1] + 125856516 [GI]/125863388 [GI] and the complex of 125877788 [ZTL] + 125856516 [GI]/125863388 [GI].
* 125856516 [GI]/125863388 [GI] induces expression of 125846698 [CO].
* The complex of 125877788 [ZTL] + 125856516 [GI]/125863388 [GI] inhibits 125860046 [TOC1] by ubiquitination.

## Genes
* 125851952: chalcone synthase J-like [K00660; EC 2.3.1.74]
* 125852448: chalcone synthase 2 [K00660; EC 2.3.1.74]
* 125861920: chalcone synthase J-like isoform X1 [K00660; EC 2.3.1.74]
* 125861921: chalcone synthase J-like [K00660; EC 2.3.1.74]
* 125861922: chalcone synthase J-like [K00660; EC 2.3.1.74]
* 125870906: chalcone synthase 1B [K00660; EC 2.3.1.74]
* 125847714: casein kinase II subunit alpha-2-like [K03097; EC 2.7.11.1]
* 125848280: casein kinase II subunit alpha-like [K03097; EC 2.7.11.1]
* 125859368: casein kinase II subunit alpha-2 [K03097; EC 2.7.11.1]
* 125843161: putative casein kinase II subunit beta-4 [K03115]
* 125865033: putative casein kinase II subunit beta-4 [K03115]
* 125867942: putative casein kinase II subunit beta-4 isoform X1 [K03115]
* 125872835: casein kinase II subunit beta-3-like isoform X1 [K03115]
* 125844141: E3 ubiquitin-protein ligase COP1-like isoform X1 [K10143; EC 2.3.2.27]
* 125845317: WD repeat-containing protein RUP2-like [K10143; EC 2.3.2.27]
* 125862119: E3 ubiquitin-protein ligase COP1-like [K10143; EC 2.3.2.27]
* 125877788: adagio protein 1-like [K12115]
* 125863903: adagio protein 3 [K12116]
* 125871526: cryptochrome 2 [K12119]
* 125864383: phytochrome A [K12120]
* 125842225: phytochrome B [K12121]
* 125856516: protein GIGANTEA-like [K12124]
* 125863388: protein GIGANTEA-like isoform X1 [K12124]
* 125844828: protein HEADING DATE 3B-like [K12125]
* 125868220: transcription factor PIF3-like [K12126]
* 125860046: two-component response regulator-like APRR1 [K12127]
* 125864851: two-component response regulator-like PRR73 [K12129]
* 125864973: two-component response regulator-like APRR9 isoform X1 [K12130]
* 125864972: protein LATE ELONGATED HYPOCOTYL-like [K12133]
* 125846698: zinc finger protein CONSTANS [K12135]
* 125846970: transcription factor TCP7-like [K16221]
* 125866199: transcription factor TCP7 [K16221]
* 125864551: protein SUPPRESSOR OF PHYA-105 1-like [K16240]
* 125878241: protein SPA1-RELATED 2 isoform X1 [K16240]
* 125841199: transcription factor HY5 [K16241]
* 125866877: protein SPA1-RELATED 4-like isoform X1 [K26557]
* 125875474: protein SPA1-RELATED 4-like isoform X1 [K26557]

The pathway described above: Circadian rhythm - plant - Solanum stenotomum
KEGG pathway sstn04712
Class: Organismal Systems > Environmental adaptation

The circadian system is an endogenous rhythm with the period of about 24 hours to provide temporal organization of biological activity. In Arabidopsis the circadian oscillator at the core of this system is composed of the interlocked feedback loop formed by the major transcriptional factors CCA1 (circadian clock associated), LHY (late elongated hypocotyl) and TOC1 (timing of cab), a pseudo response regulator (PRR). The morning-expressed CCA1/LHY Myb transcription factors suppress TOC1 expression by binding to its promoter. Moreover, CCA1/LHY activates the expression of PRR7/9 in the morning and then PRR7/9 repress the transcription of CCA1/LHY during the rest of the day. By contrast, the evening-expressed TOC1 activates the expression of CCA1/LHY.
